Pathway: Fatty acid biosynthesis - Candidatus Tachikawaea gelatinosa
KEGG pathway sbw00061
Organism: Candidatus Tachikawaea gelatinosa (Prokaryotes > Bacteria > Enterobacteria > Tachikawaea)
Projected from a reference pathway through KEGG orthologs, so not all of it need apply to this organism.
Only part of this genome's gene assignments is listed here.
Class: Metabolism > Lipid metabolism

## Fatty acid biosynthesis, elongation (module M00083, complete in this genome)
1) Acetyl-[acyl-carrier protein] + Malonyl-[acyl-carrier protein] => Acetoacetyl-[acp]. Acetyl-[acyl-carrier protein] + Malonyl-[acyl-carrier protein] <=> Acetoacetyl-[acp] + CO2 + Acyl-carrier protein (R04355, EC 2.3.1.179, 2.3.1.41). Catalysed by 3-oxoacyl-[acyl-carrier-protein] synthase I: fabB (TGUWTKB_0690); 3-oxoacyl-[acyl-carrier-protein] synthase II: fabF (TGUWTKB_5840).
2) Acetoacetyl-[acp] <=> (3R)-3-Hydroxybutanoyl-[acyl-carrier protein]. (3R)-3-Hydroxybutanoyl-[acyl-carrier protein] + NADP+ <=> Acetoacetyl-[acp] + NADPH + H+ (R04533, EC 1.1.1.100). Catalysed by 3-oxoacyl-[acyl-carrier protein] reductase: fabG (TGUWTKB_5820).
3) (3R)-3-Hydroxybutanoyl-[acyl-carrier protein] <=> But-2-enoyl-[acyl-carrier protein]. (3R)-3-Hydroxybutanoyl-[acyl-carrier protein] <=> But-2-enoyl-[acyl-carrier protein] + H2O (R04428, EC 4.2.1.59). Catalysed by 3-hydroxyacyl-[acyl-carrier protein] dehydratase / trans-2-decenoyl-[acyl-carrier protein] isomerase: fabA (TGUWTKB_4370); 3-hydroxyacyl-[acyl-carrier-protein] dehydratase: fabZ (TGUWTKB_1490).
4) But-2-enoyl-[acyl-carrier protein] <=> Butyryl-[acp]. Butyryl-[acp] + NAD+ <=> But-2-enoyl-[acyl-carrier protein] + NADH + H+ (R04429, EC 1.3.1.9). Catalysed by enoyl-[acyl-carrier protein] reductase I: fabI (TGUWTKB_0500). Alternatively: Butyryl-[acp] + NADP+ <=> But-2-enoyl-[acyl-carrier protein] + NADPH + H+ (R04430, EC 1.3.1.10). Catalysed by enoyl-[acyl-carrier protein] reductase I: fabI.
5) Butyryl-[acp] + Malonyl-[acyl-carrier protein] => 3-Oxohexanoyl-[acp]. Butyryl-[acp] + Malonyl-[acyl-carrier protein] <=> 3-Oxohexanoyl-[acp] + CO2 + Acyl-carrier protein (R04952, EC 2.3.1.179, 2.3.1.41). Catalysed by 3-oxoacyl-[acyl-carrier-protein] synthase I: fabB; 3-oxoacyl-[acyl-carrier-protein] synthase II: fabF.
6) 3-Oxohexanoyl-[acp] <=> (3R)-3-Hydroxyhexanoyl-[acyl-carrier protein]. (3R)-3-Hydroxyhexanoyl-[acyl-carrier protein] + NADP+ <=> 3-Oxohexanoyl-[acp] + NADPH + H+ (R04953, EC 1.1.1.100). Catalysed by 3-oxoacyl-[acyl-carrier protein] reductase: fabG.
7) (3R)-3-Hydroxyhexanoyl-[acyl-carrier protein] <=> trans-Hex-2-enoyl-[acp]. (3R)-3-Hydroxyhexanoyl-[acyl-carrier protein] <=> trans-Hex-2-enoyl-[acp] + H2O (R04954, EC 4.2.1.59). Catalysed by 3-hydroxyacyl-[acyl-carrier protein] dehydratase / trans-2-decenoyl-[acyl-carrier protein] isomerase: fabA; 3-hydroxyacyl-[acyl-carrier-protein] dehydratase: fabZ.
8) trans-Hex-2-enoyl-[acp] <=> Hexanoyl-[acp]. Hexanoyl-[acp] + NAD+ <=> trans-Hex-2-enoyl-[acp] + NADH + H+ (R04955, EC 1.3.1.9). Catalysed by enoyl-[acyl-carrier protein] reductase I: fabI. Alternatively: Hexanoyl-[acp] + NADP+ <=> trans-Hex-2-enoyl-[acp] + NADPH + H+ (R04956, EC 1.3.1.10). Catalysed by enoyl-[acyl-carrier protein] reductase I: fabI.
9) Hexanoyl-[acp] + Malonyl-[acyl-carrier protein] => 3-Oxooctanoyl-[acp]. Hexanoyl-[acp] + Malonyl-[acyl-carrier protein] <=> 3-Oxooctanoyl-[acp] + CO2 + Acyl-carrier protein (R04957, EC 2.3.1.179, 2.3.1.41). Catalysed by 3-oxoacyl-[acyl-carrier-protein] synthase I: fabB; 3-oxoacyl-[acyl-carrier-protein] synthase II: fabF.
10) 3-Oxooctanoyl-[acp] <=> (3R)-3-Hydroxyoctanoyl-[acyl-carrier protein]. (3R)-3-Hydroxyoctanoyl-[acyl-carrier protein] + NADP+ <=> 3-Oxooctanoyl-[acp] + NADPH + H+ (R04536, EC 1.1.1.100). Catalysed by 3-oxoacyl-[acyl-carrier protein] reductase: fabG.
11) (3R)-3-Hydroxyoctanoyl-[acyl-carrier protein] <=> trans-Oct-2-enoyl-[acp]. (3R)-3-Hydroxyoctanoyl-[acyl-carrier protein] <=> trans-Oct-2-enoyl-[acp] + H2O (R04537, EC 4.2.1.59). Catalysed by 3-hydroxyacyl-[acyl-carrier protein] dehydratase / trans-2-decenoyl-[acyl-carrier protein] isomerase: fabA; 3-hydroxyacyl-[acyl-carrier-protein] dehydratase: fabZ.
12) trans-Oct-2-enoyl-[acp] <=> Octanoyl-[acp]. Octanoyl-[acp] + NAD+ <=> trans-Oct-2-enoyl-[acp] + NADH + H+ (R04958, EC 1.3.1.9). Catalysed by enoyl-[acyl-carrier protein] reductase I: fabI. Alternatively: Octanoyl-[acp] + NADP+ <=> trans-Oct-2-enoyl-[acp] + NADPH + H+ (R04959, EC 1.3.1.10). Catalysed by enoyl-[acyl-carrier protein] reductase I: fabI.
13) Octanoyl-[acp] + Malonyl-[acyl-carrier protein] => 3-Oxodecanoyl-[acp]. Octanoyl-[acp] + Malonyl-[acyl-carrier protein] <=> 3-Oxodecanoyl-[acp] + CO2 + Acyl-carrier protein (R04960, EC 2.3.1.179, 2.3.1.41). Catalysed by 3-oxoacyl-[acyl-carrier-protein] synthase I: fabB; 3-oxoacyl-[acyl-carrier-protein] synthase II: fabF.
14) 3-Oxodecanoyl-[acp] <=> (3R)-3-Hydroxydecanoyl-[acyl-carrier protein]. (3R)-3-Hydroxydecanoyl-[acyl-carrier protein] + NADP+ <=> 3-Oxodecanoyl-[acp] + NADPH (R04534, EC 1.1.1.100). Catalysed by 3-oxoacyl-[acyl-carrier protein] reductase: fabG.
15) (3R)-3-Hydroxydecanoyl-[acyl-carrier protein] <=> trans-Dec-2-enoyl-[acp]. (3R)-3-Hydroxydecanoyl-[acyl-carrier protein] <=> trans-Dec-2-enoyl-[acp] + H2O (R04535, EC 4.2.1.59). Catalysed by 3-hydroxyacyl-[acyl-carrier protein] dehydratase / trans-2-decenoyl-[acyl-carrier protein] isomerase: fabA; 3-hydroxyacyl-[acyl-carrier-protein] dehydratase: fabZ.
16) trans-Dec-2-enoyl-[acp] <=> Decanoyl-[acp]. Decanoyl-[acp] + NAD+ <=> trans-Dec-2-enoyl-[acp] + NADH + H+ (R04961, EC 1.3.1.9). Catalysed by enoyl-[acyl-carrier protein] reductase I: fabI. Alternatively: Decanoyl-[acp] + NADP+ <=> trans-Dec-2-enoyl-[acp] + NADPH + H+ (R04962, EC 1.3.1.10). Catalysed by enoyl-[acyl-carrier protein] reductase I: fabI.
17) Decanoyl-[acp] + Malonyl-[acyl-carrier protein] => 3-Oxododecanoyl-[acp]. Decanoyl-[acp] + Malonyl-[acyl-carrier protein] <=> 3-Oxododecanoyl-[acp] + CO2 + Acyl-carrier protein (R04963, EC 2.3.1.179, 2.3.1.41). Catalysed by 3-oxoacyl-[acyl-carrier-protein] synthase I: fabB; 3-oxoacyl-[acyl-carrier-protein] synthase II: fabF.
18) 3-Oxododecanoyl-[acp] <=> (3R)-3-Hydroxydodecanoyl-[acyl-carrier protein]. (3R)-3-Hydroxydodecanoyl-[acyl-carrier protein] + NADP+ <=> 3-Oxododecanoyl-[acp] + NADPH + H+ (R04964, EC 1.1.1.100). Catalysed by 3-oxoacyl-[acyl-carrier protein] reductase: fabG.
19) (3R)-3-Hydroxydodecanoyl-[acyl-carrier protein] <=> trans-Dodec-2-enoyl-[acp]. (3R)-3-Hydroxydodecanoyl-[acyl-carrier protein] <=> trans-Dodec-2-enoyl-[acp] + H2O (R04965, EC 4.2.1.59). Catalysed by 3-hydroxyacyl-[acyl-carrier protein] dehydratase / trans-2-decenoyl-[acyl-carrier protein] isomerase: fabA; 3-hydroxyacyl-[acyl-carrier-protein] dehydratase: fabZ.
20) trans-Dodec-2-enoyl-[acp] <=> Dodecanoyl-[acyl-carrier protein]. Dodecanoyl-[acyl-carrier protein] + NAD+ <=> trans-Dodec-2-enoyl-[acp] + NADH + H+ (R04724, EC 1.3.1.9). Catalysed by enoyl-[acyl-carrier protein] reductase I: fabI. Alternatively: Dodecanoyl-[acyl-carrier protein] + NADP+ <=> trans-Dodec-2-enoyl-[acp] + NADPH + H+ (R04725, EC 1.3.1.10). Catalysed by enoyl-[acyl-carrier protein] reductase I: fabI.
21) Dodecanoyl-[acyl-carrier protein] + Malonyl-[acyl-carrier protein] => 3-Oxotetradecanoyl-[acp]. Dodecanoyl-[acyl-carrier protein] + Malonyl-[acyl-carrier protein] <=> 3-Oxotetradecanoyl-[acp] + CO2 + Acyl-carrier protein (R04726, EC 2.3.1.179, 2.3.1.41). Catalysed by 3-oxoacyl-[acyl-carrier-protein] synthase I: fabB; 3-oxoacyl-[acyl-carrier-protein] synthase II: fabF.
22) 3-Oxotetradecanoyl-[acp] <=> (3R)-3-Hydroxytetradecanoyl-[acyl-carrier protein]. (3R)-3-Hydroxytetradecanoyl-[acyl-carrier protein] + NADP+ <=> 3-Oxotetradecanoyl-[acp] + NADPH + H+ (R04566, EC 1.1.1.100). Catalysed by 3-oxoacyl-[acyl-carrier protein] reductase: fabG.
23) (3R)-3-Hydroxytetradecanoyl-[acyl-carrier protein] <=> trans-Tetradec-2-enoyl-[acp]. (3R)-3-Hydroxytetradecanoyl-[acyl-carrier protein] <=> trans-Tetradec-2-enoyl-[acp] + H2O (R04568, EC 4.2.1.59). Catalysed by 3-hydroxyacyl-[acyl-carrier protein] dehydratase / trans-2-decenoyl-[acyl-carrier protein] isomerase: fabA; 3-hydroxyacyl-[acyl-carrier-protein] dehydratase: fabZ.
24) trans-Tetradec-2-enoyl-[acp] <=> Tetradecanoyl-[acp]. Tetradecanoyl-[acp] + NAD+ <=> trans-Tetradec-2-enoyl-[acp] + NADH + H+ (R04966, EC 1.3.1.9). Catalysed by enoyl-[acyl-carrier protein] reductase I: fabI. Alternatively: Tetradecanoyl-[acp] + NADP+ <=> trans-Tetradec-2-enoyl-[acp] + NADPH + H+ (R04967, EC 1.3.1.10). Catalysed by enoyl-[acyl-carrier protein] reductase I: fabI.
25) Tetradecanoyl-[acp] + Malonyl-[acyl-carrier protein] => 3-Oxohexadecanoyl-[acp]. Tetradecanoyl-[acp] + Malonyl-[acyl-carrier protein] <=> 3-Oxohexadecanoyl-[acp] + CO2 + Acyl-carrier protein (R04968, EC 2.3.1.179, 2.3.1.41). Catalysed by 3-oxoacyl-[acyl-carrier-protein] synthase I: fabB; 3-oxoacyl-[acyl-carrier-protein] synthase II: fabF.
26) 3-Oxohexadecanoyl-[acp] <=> (3R)-3-Hydroxypalmitoyl-[acyl-carrier protein]. (3R)-3-Hydroxypalmitoyl-[acyl-carrier protein] + NADP+ <=> 3-Oxohexadecanoyl-[acp] + NADPH + H+ (R04543, EC 1.1.1.100). Catalysed by 3-oxoacyl-[acyl-carrier protein] reductase: fabG.
27) (3R)-3-Hydroxypalmitoyl-[acyl-carrier protein] <=> trans-Hexadec-2-enoyl-[acp]. (3R)-3-Hydroxypalmitoyl-[acyl-carrier protein] <=> trans-Hexadec-2-enoyl-[acp] + H2O (R04544, EC 4.2.1.59). Catalysed by 3-hydroxyacyl-[acyl-carrier protein] dehydratase / trans-2-decenoyl-[acyl-carrier protein] isomerase: fabA; 3-hydroxyacyl-[acyl-carrier-protein] dehydratase: fabZ.
28) trans-Hexadec-2-enoyl-[acp] <=> Hexadecanoyl-[acp]. Hexadecanoyl-[acp] + NAD+ <=> trans-Hexadec-2-enoyl-[acp] + NADH + H+ (R04969, EC 1.3.1.9). Catalysed by enoyl-[acyl-carrier protein] reductase I: fabI. Alternatively: Hexadecanoyl-[acp] + NADP+ <=> trans-Hexadec-2-enoyl-[acp] + NADPH + H+ (R04970, EC 1.3.1.10). Catalysed by enoyl-[acyl-carrier protein] reductase I: fabI.

## Fatty acid biosynthesis, initiation (module M00082, partly present)
1) Acetyl-CoA <=> Malonyl-CoA. ATP + Acetyl-CoA + HCO3- <=> ADP + Orthophosphate + Malonyl-CoA (R00742, EC 6.4.1.2). Catalysed by acetyl-CoA carboxylase, biotin carboxylase subunit: accC (TGUWTKB_4680); acetyl-CoA carboxylase carboxyl transferase subunit alpha: accA (TGUWTKB_1530); acetyl-CoA carboxylase carboxyl transferase subunit beta: accD (TGUWTKB_2060); acetyl-CoA carboxylase biotin carboxyl carrier protein: accB (TGUWTKB_4670).
2) Malonyl-CoA => Malonyl-[acyl-carrier protein]. Malonyl-CoA + Acyl-carrier protein <=> CoA + Malonyl-[acyl-carrier protein] (R01626, EC 2.3.1.39). Catalysed by [acyl-carrier-protein] S-malonyltransferase: fabD (TGUWTKB_5810).
3) From the substrate of step 1: Acetyl-CoA => Acetyl-[acyl-carrier protein]. Reaction R01624.
4) Acetyl-[acyl-carrier protein] + Malonyl-[acyl-carrier protein] => Acetoacetyl-[acp]. Reaction R04355 (fabB, fabF), as in step 1 of module M00083.

## Further reactions
  Acyl-[acyl-carrier protein] + Malonyl-[acyl-carrier protein] => 3-Oxoacyl-[acyl-carrier protein]. Acyl-[acyl-carrier protein] + Malonyl-[acyl-carrier protein] <=> 3-Oxoacyl-[acyl-carrier protein] + CO2 + Acyl-carrier protein (R02768, EC 2.3.1.179, 2.3.1.41). Catalysed by 3-oxoacyl-[acyl-carrier-protein] synthase I: fabB; 3-oxoacyl-[acyl-carrier-protein] synthase II: fabF.
  3-Oxoacyl-[acyl-carrier protein] <=> (3R)-3-Hydroxyacyl-[acyl-carrier protein]. (3R)-3-Hydroxyacyl-[acyl-carrier protein] + NADP+ <=> 3-Oxoacyl-[acyl-carrier protein] + NADPH + H+ (R02767, EC 1.1.1.100). Catalysed by 3-oxoacyl-[acyl-carrier protein] reductase: fabG.
  (3R)-3-Hydroxyacyl-[acyl-carrier protein] <=> trans-2,3-Dehydroacyl-[acyl-carrier protein]. (3R)-3-Hydroxyacyl-[acyl-carrier protein] <=> trans-2,3-Dehydroacyl-[acyl-carrier protein] + H2O (R10208, EC 4.2.1.59). Catalysed by 3-hydroxyacyl-[acyl-carrier protein] dehydratase / trans-2-decenoyl-[acyl-carrier protein] isomerase: fabA; 3-hydroxyacyl-[acyl-carrier-protein] dehydratase: fabZ.
  trans-2,3-Dehydroacyl-[acyl-carrier protein] <=> Acyl-[acyl-carrier protein]. Acyl-[acyl-carrier protein] + NAD+ <=> trans-2,3-Dehydroacyl-[acyl-carrier protein] + NADH + H+ (R01403, EC 1.3.1.9). Catalysed by enoyl-[acyl-carrier protein] reductase I: fabI.
  trans-2,3-Dehydroacyl-[acyl-carrier protein] <=> Acyl-[acyl-carrier protein]. Acyl-[acyl-carrier protein] + NADP+ <=> trans-2,3-Dehydroacyl-[acyl-carrier protein] + NADPH + H+ (R01404, EC 1.3.1.10). Catalysed by enoyl-[acyl-carrier protein] reductase I: fabI.
  Hexadecanoyl-[acp] + Malonyl-[acyl-carrier protein] => 3-Oxostearoyl-[acp]. Hexadecanoyl-[acp] + Malonyl-[acyl-carrier protein] <=> 3-Oxostearoyl-[acp] + Acyl-carrier protein + CO2 (R07762, EC 2.3.1.179, 2.3.1.41). Catalysed by 3-oxoacyl-[acyl-carrier-protein] synthase I: fabB; 3-oxoacyl-[acyl-carrier-protein] synthase II: fabF.
  3-Oxostearoyl-[acp] <=> (3R)-3-Hydroxyoctadecanoyl-[acyl-carrier protein]. 3-Oxostearoyl-[acp] + NADPH + H+ <=> (3R)-3-Hydroxyoctadecanoyl-[acyl-carrier protein] + NADP+ (R07763, EC 1.1.1.100). Catalysed by 3-oxoacyl-[acyl-carrier protein] reductase: fabG.
  (3R)-3-Hydroxyoctadecanoyl-[acyl-carrier protein] <=> (2E)-Octadecenoyl-[acp]. (3R)-3-Hydroxyoctadecanoyl-[acyl-carrier protein] <=> (2E)-Octadecenoyl-[acp] + H2O (R07764, EC 2.3.1.-, 4.2.1.-). Catalysed by 3-hydroxyacyl-[acyl-carrier-protein] dehydratase: fabZ.
  (2E)-Octadecenoyl-[acp] <=> Octadecanoyl-[acyl-carrier protein]. (2E)-Octadecenoyl-[acp] + NADH + H+ <=> Octadecanoyl-[acyl-carrier protein] + NAD+ (R07765, EC 1.3.1.9). Catalysed by enoyl-[acyl-carrier protein] reductase I: fabI.
  trans-Dec-2-enoyl-[acp] <=> cis-Dec-3-enoyl-[acp] (R07639, EC 5.3.3.14). Catalysed by 3-hydroxyacyl-[acyl-carrier protein] dehydratase / trans-2-decenoyl-[acyl-carrier protein] isomerase: fabA.

## Modules complete in this genome
  Fatty acid biosynthesis, elongation (M00083)
